Organism: Acer truncatum
Source: MapMan bin assignment (PLAZA 5.0)

Genes assigned to this bin (1):
- Atru.chr3.583

MapMan bin: Protein biosynthesis > ribosome biogenesis > small ribosomal subunit (SSU) > SSU processome > pre-40S ribosomal subunit nuclear assembly > UtpC module > assembly factor (UTP22)
Identifier: 17.1.3.2.1.4.1
Parent bin: Protein biosynthesis > ribosome biogenesis > small ribosomal subunit (SSU) > SSU processome > pre-40S ribosomal subunit nuclear assembly > UtpC module
